Mitochondrial fatty acid beta-oxidation in Balaenoptera musculus

Class: Lipid metabolism. Proteins placed by automatic annotation (unreviewed entries).

Member: medium-chain acyl-CoA dehydrogenase (EC 1.3.8.7). Genes: ACADM (A0A8C0CV62)
  hexanoyl-CoA + oxidized [electron-transfer flavoprotein] + H(+) = (2E)-hexenoyl-CoA + reduced [electron-transfer flavoprotein] [RHEA:43464]
  oxidized [electron-transfer flavoprotein] + hexadecanoyl-CoA + H(+) = (2E)-hexadecenoyl-CoA + reduced [electron-transfer flavoprotein] [RHEA:43448]
  tetradecanoyl-CoA + oxidized [electron-transfer flavoprotein] + H(+) = (2E)-tetradecenoyl-CoA + reduced [electron-transfer flavoprotein] [RHEA:47316]
  dodecanoyl-CoA + oxidized [electron-transfer flavoprotein] + H(+) = (2E)-dodecenoyl-CoA + reduced [electron-transfer flavoprotein] [RHEA:47296]
  a medium-chain 2,3-saturated fatty acyl-CoA + oxidized [electron-transfer flavoprotein] + H(+) = a medium-chain (2E)-enoyl-CoA + reduced [electron-transfer flavoprotein] [RHEA:14477]
  pentanoyl-CoA + oxidized [electron-transfer flavoprotein] + H(+) = (2E)-pentenoyl-CoA + reduced [electron-transfer flavoprotein] [RHEA:43456]
  decanoyl-CoA + oxidized [electron-transfer flavoprotein] + H(+) = (2E)-decenoyl-CoA + reduced [electron-transfer flavoprotein] [RHEA:48176]
  octanoyl-CoA + oxidized [electron-transfer flavoprotein] + H(+) = (2E)-octenoyl-CoA + reduced [electron-transfer flavoprotein] [RHEA:48180]
Member: long-chain-acyl-CoA dehydrogenase (EC 1.3.8.8). Genes: ACADL (A0A8B8XWD6)
  hexanoyl-CoA + oxidized [electron-transfer flavoprotein] + H(+) = (2E)-hexenoyl-CoA + reduced [electron-transfer flavoprotein] [RHEA:43464]
  oxidized [electron-transfer flavoprotein] + hexadecanoyl-CoA + H(+) = (2E)-hexadecenoyl-CoA + reduced [electron-transfer flavoprotein] [RHEA:43448]
  tetradecanoyl-CoA + oxidized [electron-transfer flavoprotein] + H(+) = (2E)-tetradecenoyl-CoA + reduced [electron-transfer flavoprotein] [RHEA:47316]
  dodecanoyl-CoA + oxidized [electron-transfer flavoprotein] + H(+) = (2E)-dodecenoyl-CoA + reduced [electron-transfer flavoprotein] [RHEA:47296]
  decanoyl-CoA + oxidized [electron-transfer flavoprotein] + H(+) = (2E)-decenoyl-CoA + reduced [electron-transfer flavoprotein] [RHEA:48176]
  octanoyl-CoA + oxidized [electron-transfer flavoprotein] + H(+) = (2E)-octenoyl-CoA + reduced [electron-transfer flavoprotein] [RHEA:48180]
  a long-chain 2,3-saturated fatty acyl-CoA + oxidized [electron-transfer flavoprotein] + H(+) = a long-chain (2E)-enoyl-CoA + reduced [electron-transfer flavoprotein] [RHEA:17721]
  eicosanoyl-CoA + oxidized [electron-transfer flavoprotein] + H(+) = (2E)-eicosenoyl-CoA + reduced [electron-transfer flavoprotein] [RHEA:47236]
  oxidized [electron-transfer flavoprotein] + (9Z)-octadecenoyl-CoA + H(+) = (2E,9Z)-octadecadienoyl-CoA + reduced [electron-transfer flavoprotein] [RHEA:47300]
  octadecanoyl-CoA + oxidized [electron-transfer flavoprotein] + H(+) = (2E)-octadecenoyl-CoA + reduced [electron-transfer flavoprotein] [RHEA:47240]
  (5Z)-tetradecenoyl-CoA + oxidized [electron-transfer flavoprotein] + H(+) = (2E,5Z)-tetradecadienoyl-CoA + reduced [electron-transfer flavoprotein] [RHEA:47448]
  docosanoyl-CoA + oxidized [electron-transfer flavoprotein] + H(+) = (2E)-docosenoyl-CoA + reduced [electron-transfer flavoprotein] [RHEA:47228]
  tetracosanoyl-CoA + oxidized [electron-transfer flavoprotein] + H(+) = (2E)-tetracosenoyl-CoA + reduced [electron-transfer flavoprotein] [RHEA:47232]
